AGORA2 Parabacteroides distasonis ERR1022462: Propanoate metabolism
Organism: Parabacteroides distasonis ERR1022462
6 reactions and 15 genes.
Reactions are grouped by the subsystem they have in other AGORA2 strains.

1. Acetoacetyl Coenzyme A:Acetate Coa-Transferase (AACOAT), EC 6.2.1.16
   Acetoacetate + ATP + CoA => Acetoacetyl-CoA + AMP + Diphosphate  (cytoplasm)
   Genes: unknown gene and (ERR1022462.contigs.RAST.CDS.3675 or ERR1022462.contigs.RAST.CDS.216 or ERR1022462.contigs.RAST.CDS.512 or ERR1022462.contigs.RAST.CDS.2609 or ERR1022462.contigs.RAST.CDS.113 or ERR1022462.contigs.RAST.CDS.3656 or ERR1022462.contigs.RAST.CDS.991)

2. Methylmalonyl-CoA mutase (MMM2r), EC 5.4.99.2
   Succinyl-CoA <=> (R)-methylmalonyl-CoA(5-)  (cytoplasm)
   Genes: ERR1022462.contigs.RAST.CDS.3113 or ERR1022462.contigs.RAST.CDS.3114

3. methylmalonyl-CoA epimerase (MME), EC 5.1.99.1
   (R)-methylmalonyl-CoA(5-) <=> (S)-methylmalonyl-CoA(5-)  (cytoplasm)
   Genes: ERR1022462.contigs.RAST.CDS.2806

4. 2-Oxobutanoate formate lyase (OBTFL), EC 2.3.1.54
   2-Oxobutanoate + CoA => Formate + Propanoyl-CoA  (cytoplasm)
   Genes: ERR1022462.contigs.RAST.CDS.1476 or ERR1022462.contigs.RAST.CDS.721 or ERR1022462.contigs.RAST.CDS.2939

5. Phosphate acetyltransferase (PTA2), EC 2.3.1.8
   phosphate + Propanoyl-CoA => CoA + Propanoyl phosphate  (cytoplasm)
   Genes: ERR1022462.contigs.RAST.CDS.2916

6. Propionate kinase (PPAKr), EC 2.7.2.1
   ADP + Propanoyl phosphate <=> ATP + Propionate  (cytoplasm)
   Genes: ERR1022462.contigs.RAST.CDS.2917